# Amino sugar and nucleotide sugar metabolism - Procambarus clarkii (red swamp crayfish)
KEGG pathway pcla00520
Organism: Procambarus clarkii (red swamp crayfish) (Eukaryotes > Animals > other Arthropods > Crustaceans)
Projected from a reference pathway through KEGG orthologs, so not all of it need apply to this organism.
Class: Metabolism > Glycan biosynthesis and metabolism

UDP-GlcNAc biosynthesis, eukaryotes, Fru-6P => UDP-GlcNAc (module M00892, complete in this genome)
1) D-Fructose 6-phosphate => D-Glucosamine 6-phosphate. L-Glutamine + D-Fructose 6-phosphate <=> L-Glutamate + D-Glucosamine 6-phosphate (R00768, EC 2.6.1.16). Catalysed by glutamine---fructose-6-phosphate transaminase (isomerizing): 123755787.
2) D-Glucosamine 6-phosphate => N-Acetyl-D-glucosamine 6-phosphate. Acetyl-CoA + D-Glucosamine 6-phosphate <=> CoA + N-Acetyl-D-glucosamine 6-phosphate (R02058, EC 2.3.1.4). Catalysed by glucosamine-phosphate N-acetyltransferase: Gnpnat (123770563).
3) N-Acetyl-D-glucosamine 6-phosphate <=> N-Acetyl-alpha-D-glucosamine 1-phosphate (R08193, EC 5.4.2.3). Catalysed by phosphoacetylglucosamine mutase: nst (123768745).
4) N-Acetyl-alpha-D-glucosamine 1-phosphate => UDP-N-acetyl-alpha-D-glucosamine. UTP + N-Acetyl-alpha-D-glucosamine 1-phosphate <=> Diphosphate + UDP-N-acetyl-alpha-D-glucosamine (R00416, EC 2.7.7.23). Catalysed by UDP-N-acetylglucosamine/UDP-N-acetylgalactosamine diphosphorylase: mmy (123772444).

UDP-Glc biosynthesis, Glc => UDP-Glc (module M00549, complete in this genome)
1) alpha-D-Glucose => alpha-D-Glucose 6-phosphate. ATP + alpha-D-Glucose <=> ADP + alpha-D-Glucose 6-phosphate (R01786, EC 2.7.1.1). Catalysed by hexokinase: 123769781, Hex-A (123773392).
2) alpha-D-Glucose 6-phosphate <=> D-Glucose 1-phosphate. D-Glucose 1-phosphate <=> alpha-D-Glucose 6-phosphate (R00959, EC 5.4.2.2). Catalysed by phosphoglucomutase: Pgm1 (123766138); phosphoglucomutase / phosphopentomutase: 123752156.
3) D-Glucose 1-phosphate <=> UDP-glucose. UTP + D-Glucose 1-phosphate <=> Diphosphate + UDP-glucose (R00289, EC 2.7.7.9). Catalysed by UTP--glucose-1-phosphate uridylyltransferase: 123745282.

GDP-Man biosynthesis, Man => GDP-Man (module M01015, complete in this genome)
1) D-Mannose => D-Mannose 6-phosphate. ATP + D-Mannose <=> ADP + D-Mannose 6-phosphate (R01326, EC 2.7.1.1). Catalysed by hexokinase: 123769781, Hex-A.
2) D-Mannose 6-phosphate <=> D-Mannose 1-phosphate (R01818, EC 5.4.2.8). Catalysed by phosphomannomutase: Pmm2 (123745850).
3) D-Mannose 1-phosphate <=> GDP-mannose. GTP + D-Mannose 1-phosphate <=> Diphosphate + GDP-mannose (R00885, EC 2.7.7.13). Catalysed by mannose-1-phosphate guanylyltransferase: Gmppa (123763780).

UDP-Gal biosynthesis, Gal => UDP-Gal (module M00554, complete in this genome)
1) alpha-D-Galactose => alpha-D-Galactose 1-phosphate. ATP + alpha-D-Galactose <=> ADP + alpha-D-Galactose 1-phosphate (R01092, EC 2.7.1.6). Catalysed by galactokinase: 123774065.
2) alpha-D-Galactose 1-phosphate <=> UDP-alpha-D-galactose. UDP-glucose + alpha-D-Galactose 1-phosphate <=> D-Glucose 1-phosphate + UDP-alpha-D-galactose (R00955, EC 2.7.7.12). Catalysed by UDPglucose--hexose-1-phosphate uridylyltransferase: Galt (123745683).

GDP-L-Fuc biosynthesis, L-Fuc => GDP-L-Fuc (module M01001, complete in this genome)
1) L-Fucose => L-Fucose 1-phosphate. ATP + L-Fucose <=> ADP + L-Fucose 1-phosphate (R03161, EC 2.7.1.52). Catalysed by fucokinase: 123770624.
2) L-Fucose 1-phosphate <=> GDP-L-fucose. GTP + L-Fucose 1-phosphate <=> Diphosphate + GDP-L-fucose (R01951, EC 2.7.7.30). Catalysed by fucose-1-phosphate guanylyltransferase: 123761756.

UDP-Xyl/L-Ara biosynthesis, UDP-Glc => UDP-Xyl => UDP-L-Ala (module M00997, partly present)
1) UDP-glucose => UDP-glucuronate. UDP-glucose + H2O + 2 NAD+ <=> UDP-glucuronate + 2 NADH + 2 H+ (R00286, EC 1.1.1.22). Catalysed by UDPglucose 6-dehydrogenase: sgl (123763983).
2) UDP-glucuronate => UDP-D-xylose. UDP-glucuronate <=> UDP-D-xylose + CO2 (R01384, EC 4.1.1.35). Catalysed by UDP-glucuronate decarboxylase: 123774591.
3) UDP-D-xylose <=> UDP-L-arabinose. Reaction R01473. No gene is listed for this step.

Further reactions
N-Acetyl-alpha-D-galactosamine 1-phosphate <=> UDP-N-acetyl-D-galactosamine. UTP + N-Acetyl-alpha-D-galactosamine 1-phosphate <=> Diphosphate + UDP-N-acetyl-D-galactosamine (R10183, EC 2.7.7.83). Catalysed by UDP-N-acetylglucosamine/UDP-N-acetylgalactosamine diphosphorylase: mmy.
N-Acetyl-D-glucosamine => N-Acetyl-D-glucosamine 6-phosphate. ATP + N-Acetyl-D-glucosamine <=> ADP + N-Acetyl-D-glucosamine 6-phosphate (R01201, EC 2.7.1.59). Catalysed by N-acetylglucosamine kinase: Nagk (123760323).
D-Fructose 6-phosphate <=> D-Mannose 6-phosphate. D-Mannose 6-phosphate <=> D-Fructose 6-phosphate (R00772, EC 5.3.1.8). Catalysed by mannose-6-phosphate isomerase: Mpi (123770656).
UDP-glucose <=> UDP-alpha-D-galactose (R00291, EC 5.1.3.2). Catalysed by UDP-glucose 4-epimerase: Gale (123747104), 123766581.
D-Glucuronate => D-Glucuronate 1-phosphate. ATP + D-Glucuronate <=> ADP + D-Glucuronate 1-phosphate (R01476, EC 2.7.1.43). Catalysed by glucuronokinase: 123745655.
D-Glucosamine 6-phosphate => D-Fructose 6-phosphate. D-Glucosamine 6-phosphate + H2O <=> D-Fructose 6-phosphate + Ammonia (R00765, EC 3.5.99.6). Catalysed by glucosamine-6-phosphate deaminase: Oscillin (123774889).
UDP-N-acetyl-alpha-D-glucosamine => Chitin. UDP-N-acetyl-alpha-D-glucosamine + Chitin <=> UDP + Chitin (R02335, EC 2.4.1.16). Catalysed by chitin synthase: 123760298.
Chitin => N-Acetyl-D-glucosamine. Chitin + H2O <=> N-Acetyl-D-glucosamine + Chitin (R01206, EC 3.2.1.14). Catalysed by chitinase: 123758623, 123767950.
N-Acetyl-D-glucosamine 6-phosphate => D-Glucosamine 6-phosphate. N-Acetyl-D-glucosamine 6-phosphate + H2O <=> D-Glucosamine 6-phosphate + Acetate (R02059, EC 3.5.1.25). Catalysed by N-acetylglucosamine-6-phosphate deacetylase: 123773146.
D-Glucosamine => D-Glucosamine 6-phosphate. ATP + D-Glucosamine <=> ADP + D-Glucosamine 6-phosphate (R01961, EC 2.7.1.1). Catalysed by hexokinase: 123769781, Hex-A.
Chitin => Chitobiose. Chitin + H2O <=> Chitobiose + Chitin (R02334, EC 3.2.1.14). Catalysed by chitinase: 123758623, 123767950.
D-Fructose => D-Fructose 6-phosphate. ATP + D-Fructose <=> ADP + D-Fructose 6-phosphate (R00760, EC 2.7.1.1). Catalysed by hexokinase: 123769781, Hex-A.
N-Acetyl-D-galactosamine => N-Acetyl-alpha-D-galactosamine 1-phosphate. N-Acetyl-D-galactosamine + ATP <=> N-Acetyl-alpha-D-galactosamine 1-phosphate + ADP (R08967, EC 2.7.1.157). Catalysed by N-acetylgalactosamine kinase: 123762092.

Modules complete in this genome
UDP-Glc biosynthesis, Glc => UDP-Glc (M00549)
UDP-Gal biosynthesis, Gal => UDP-Gal (M00554)
UDP-GlcNAc biosynthesis, eukaryotes, Fru-6P => UDP-GlcNAc (M00892)
UDP-GlcNAc biosynthesis, GlcNAc => UDP-GlcNAc (M01003)
GDP-Man biosynthesis, Man => GDP-Man (M01015)
GDP-L-Fuc biosynthesis, L-Fuc => GDP-L-Fuc (M01001)
GDP-Man biosynthesis, Fru-6P => GDP-Man (M01000)
